Pathway: Valine, leucine and isoleucine degradation - Streptomyces glycanivorans
KEGG pathway sgly00280
Organism: Streptomyces glycanivorans (Prokaryotes > Bacteria > Actinomycetota > Streptomyces)
Derived from the reference map by orthology, which does not show that the pathway is active here.
Only part of this genome's gene assignments is listed here.
Class: Metabolism > Amino acid metabolism

Propanoyl-CoA metabolism, propanoyl-CoA => succinyl-CoA (module M00741, complete in this genome)
Step 1: Propanoyl-CoA => (S)-Methylmalonyl-CoA. ATP + Propanoyl-CoA + HCO3- <=> ADP + Orthophosphate + (S)-Methylmalonyl-CoA (R01859, EC 6.4.1.3). Catalysed by acetyl-CoA/propionyl-CoA/long-chain acyl-CoA carboxylase, biotin carboxylase, biotin carboxyl carrier protein: P8A20_13365, P8A20_33900; propionyl-CoA/long-chain acyl-CoA carboxylase carboxyl transferase subunit: P8A20_13340; acyl-CoA carboxylase epsilon subunit: P8A20_13345.
Step 2: (S)-Methylmalonyl-CoA <=> (R)-Methylmalonyl-CoA. (R)-Methylmalonyl-CoA <=> (S)-Methylmalonyl-CoA (R02765, EC 5.1.99.1). Catalysed by methylmalonyl-CoA/ethylmalonyl-CoA epimerase: mce (P8A20_11240).
Step 3: (R)-Methylmalonyl-CoA <=> Succinyl-CoA (R00833, EC 5.4.99.2). Catalysed by methylmalonyl-CoA mutase: scpA (P8A20_34800), mutA (P8A20_34805).

Further reactions
  L-Leucine <=> 4-Methyl-2-oxopentanoate. L-Leucine + 2-Oxoglutarate <=> 4-Methyl-2-oxopentanoate + L-Glutamate (R01090, EC 2.6.1.42). Catalysed by branched-chain amino acid aminotransferase: P8A20_10515, P8A20_30855.
  4-Methyl-2-oxopentanoate + Thiamin diphosphate => 3-Methyl-1-hydroxybutyl-ThPP. 4-Methyl-2-oxopentanoate + Thiamin diphosphate <=> 3-Methyl-1-hydroxybutyl-ThPP + CO2 (R07601, EC 1.2.4.4). Catalysed by 2-oxoisovalerate dehydrogenase E1 component subunit alpha: pdhA (P8A20_18395), pdhA (P8A20_18470); 2-oxoisovalerate dehydrogenase E1 component subunit beta: P8A20_18475.
  3-Methyl-1-hydroxybutyl-ThPP + Enzyme N6-(lipoyl)lysine <=> [Dihydrolipoyllysine-residue (2-methylpropanoyl)transferase] S-(3-methylbutanoyl)dihydrolipoyllysine + Thiamin diphosphate (R07602, EC 1.2.4.4). Catalysed by 2-oxoisovalerate dehydrogenase E1 component subunit alpha: pdhA; 2-oxoisovalerate dehydrogenase E1 component subunit beta: P8A20_18475.
  Enzyme N6-(dihydrolipoyl)lysine => Enzyme N6-(lipoyl)lysine. Enzyme N6-(dihydrolipoyl)lysine + NAD+ <=> Enzyme N6-(lipoyl)lysine + NADH + H+ (R07618, EC 1.8.1.4). Catalysed by dihydrolipoyl dehydrogenase: lpdA (P8A20_26845).
  3-Methylbutanoyl-CoA => 3-Methylcrotonyl-CoA. 3-Methylbutanoyl-CoA + FAD <=> 3-Methylcrotonyl-CoA + FADH2 (R04095, EC 1.3.8.7). Catalysed by acyl-CoA dehydrogenase: P8A20_08010, P8A20_29480.
  3-Methylcrotonyl-CoA => 3-Methylglutaconyl-CoA. ATP + 3-Methylcrotonyl-CoA + HCO3- <=> ADP + Orthophosphate + 3-Methylglutaconyl-CoA (R04138, EC 6.4.1.4). Catalysed by 3-methylcrotonyl-CoA carboxylase alpha subunit: P8A20_23215.
  3-Methyl-2-oxobutanoic acid + Thiamin diphosphate => 2-Methyl-1-hydroxypropyl-ThPP. 3-Methyl-2-oxobutanoic acid + Thiamin diphosphate <=> 2-Methyl-1-hydroxypropyl-ThPP + CO2 (R07599, EC 1.2.4.4). Catalysed by 2-oxoisovalerate dehydrogenase E1 component subunit alpha: pdhA; 2-oxoisovalerate dehydrogenase E1 component subunit beta: P8A20_18475.
  2-Methyl-1-hydroxypropyl-ThPP + Enzyme N6-(lipoyl)lysine <=> [Dihydrolipoyllysine-residue (2-methylpropanoyl)transferase] S-(2-methylpropanoyl)dihydrolipoyllysine + Thiamin diphosphate (R07600, EC 1.2.4.4). Catalysed by 2-oxoisovalerate dehydrogenase E1 component subunit alpha: pdhA; 2-oxoisovalerate dehydrogenase E1 component subunit beta: P8A20_18475.
  (S)-3-Methyl-2-oxopentanoic acid + Thiamin diphosphate => 2-Methyl-1-hydroxybutyl-ThPP. (S)-3-Methyl-2-oxopentanoic acid + Thiamin diphosphate <=> 2-Methyl-1-hydroxybutyl-ThPP + CO2 (R07603, EC 1.2.4.4). Catalysed by 2-oxoisovalerate dehydrogenase E1 component subunit alpha: pdhA; 2-oxoisovalerate dehydrogenase E1 component subunit beta: P8A20_18475.
  Enzyme N6-(lipoyl)lysine + 2-Methyl-1-hydroxybutyl-ThPP => [Dihydrolipoyllysine-residue (2-methylpropanoyl)transferase] S-(2-methylbutanoyl)dihydrolipoyllysine + Thiamin diphosphate. 2-Methyl-1-hydroxybutyl-ThPP + Enzyme N6-(lipoyl)lysine <=> [Dihydrolipoyllysine-residue (2-methylpropanoyl)transferase] S-(2-methylbutanoyl)dihydrolipoyllysine + Thiamin diphosphate (R07604, EC 1.2.4.4). Catalysed by 2-oxoisovalerate dehydrogenase E1 component subunit alpha: pdhA; 2-oxoisovalerate dehydrogenase E1 component subunit beta: P8A20_18475.
  (S)-2-Methylbutanoyl-CoA => 2-Methylbut-2-enoyl-CoA. (S)-2-Methylbutanoyl-CoA + Acceptor <=> 2-Methylbut-2-enoyl-CoA + Reduced acceptor (R03172, EC 1.3.8.1, 1.3.8.7). Catalysed by butyryl-CoA dehydrogenase: P8A20_28250; acyl-CoA dehydrogenase: P8A20_08010, P8A20_29480.
  2-Methylbut-2-enoyl-CoA => (2S,3S)-3-Hydroxy-2-methylbutanoyl-CoA. (2S,3S)-3-Hydroxy-2-methylbutanoyl-CoA <=> 2-Methylbut-2-enoyl-CoA + H2O (R04204, EC 4.2.1.17). Catalysed by enoyl-CoA hydratase: P8A20_10875.
  Acetyl-CoA <=> Acetoacetyl-CoA. 2 Acetyl-CoA <=> CoA + Acetoacetyl-CoA (R00238, EC 2.3.1.9). Catalysed by acetyl-CoA C-acetyltransferase: P8A20_11235, P8A20_20565.
  2-Methylpropanoyl-CoA => 2-Methylprop-2-enoyl-CoA. 2-Methylpropanoyl-CoA + Acceptor <=> 2-Methylprop-2-enoyl-CoA + Reduced acceptor (R02661, EC 1.3.8.1, 1.3.8.7). Catalysed by butyryl-CoA dehydrogenase: P8A20_28250; acyl-CoA dehydrogenase: P8A20_08010, P8A20_29480.
  2-Methylprop-2-enoyl-CoA => (S)-3-Hydroxyisobutyryl-CoA. 2-Methylprop-2-enoyl-CoA + H2O <=> (S)-3-Hydroxyisobutyryl-CoA (R04224, EC 4.2.1.17). Catalysed by enoyl-CoA hydratase: P8A20_10875.
  (S)-Methylmalonate semialdehyde => Methylmalonate. (S)-Methylmalonate semialdehyde + NAD+ + H2O <=> Methylmalonate + NADH + H+ (R03869, EC 1.2.1.3). Catalysed by aldehyde dehydrogenase (NAD+): P8A20_20440.
  3-Methylcrotonyl-CoA <=> 3-Hydroxyisovaleryl-CoA. 3-Hydroxyisovaleryl-CoA <=> 3-Methylcrotonyl-CoA + H2O (R04137, EC 4.2.1.17). Catalysed by enoyl-CoA hydratase: P8A20_10875.
  L-Valine <=> 3-Methyl-2-oxobutanoic acid. L-Valine + 2-Oxoglutarate <=> 3-Methyl-2-oxobutanoic acid + L-Glutamate (R01214, EC 2.6.1.42). Catalysed by branched-chain amino acid aminotransferase: P8A20_10515, P8A20_30855.
  L-Valine <=> 3-Methyl-2-oxobutanoic acid. L-Valine + H2O + NAD+ <=> 3-Methyl-2-oxobutanoic acid + Ammonia + NADH + H+ (R01434, EC 1.4.1.23). Catalysed by valine dehydrogenase (NAD+): P8A20_17130.
  2-Methyl-3-oxopropanoate => Propanoyl-CoA. 2-Methyl-3-oxopropanoate + CoA + NAD+ <=> Propanoyl-CoA + CO2 + NADH + H+ (R00922, EC 1.2.1.27). Catalysed by malonate-semialdehyde dehydrogenase (acetylating) / methylmalonate-semialdehyde dehydrogenase: mmsA (P8A20_23640).
  L-Isoleucine <=> (S)-3-Methyl-2-oxopentanoic acid. L-Isoleucine + 2-Oxoglutarate <=> (S)-3-Methyl-2-oxopentanoic acid + L-Glutamate (R02199, EC 2.6.1.42). Catalysed by branched-chain amino acid aminotransferase: P8A20_10515, P8A20_30855.
  L-3-Aminoisobutanoate <=> (S)-Methylmalonate semialdehyde. L-3-Aminoisobutanoate + 2-Oxoglutarate <=> (S)-Methylmalonate semialdehyde + L-Glutamate (R04188, EC 2.6.1.22). Catalysed by 4-aminobutyrate aminotransferase / (S)-3-amino-2-methylpropionate transaminase / 5-aminovalerate transaminase: gabT (P8A20_09685).

Modules complete in this genome
  Propanoyl-CoA metabolism, propanoyl-CoA => succinyl-CoA (M00741)
